One subsystem of Path2Models BMID000000141588, a genome-scale metabolic model of Meyerozyma guilliermondii (strain ATCC 6260 / CBS 566 / DSM 6381 / JCM 1539 / NBRC 10279 / NRRL Y-324): 17 reactions and 23 genes.
The model assigns no subsystems; reactions are grouped by the KEGG pathway of their KEGG reaction, so a group may be only a fragment of its pathway. Arrows are two-way because the pipeline did not curate directions.

1. D-fructose-1,6-bisphosphate D-glyceraldehyde-3-phosphate-lyase (glycerone-phosphate-forming), EC 4.1.2.13
   D-fructofuranose 1,6-bisphosphate(4-) <-> D-glyceraldehyde 3-phosphate + glycerone phosphate  (intracellular)
   Genes: FBA1

2. D-glyceraldehyde-3-phosphate:NAD+ oxidoreductase (phosphorylating), EC 1.2.1.12, 1.2.1.13, 1.2.1.59
   H(+) + NADH(2-) + 3-phosphonato-D-glyceroyl phosphate(4-) <-> D-glyceraldehyde 3-phosphate + NAD(+) + phosphate  (intracellular)
   Genes: TDH3 or PGUG_04596

3. D-glyceraldehyde-3-phosphate aldose-ketose-isomerase, EC 5.3.1.1
   glycerone phosphate <-> D-glyceraldehyde 3-phosphate  (intracellular)
   Genes: TPI1

4. Sedoheptulose-7-phosphate:D-glyceraldehyde-3-phosphate glycolaldehyde transferase, EC 2.2.1.1
   sedoheptulose 7-phosphate(2-) + D-glyceraldehyde 3-phosphate <-> D-xylulose 5-phosphate(2-) + D-ribose 5-phosphate  (intracellular)
   Genes: PGUG_01217 or TKL1

5. D-ribose-5-phosphate aldose-ketose-isomerase, EC 5.3.1.20, 5.3.1.6
   D-ribulose 5-phosphate(2-) <-> D-ribose 5-phosphate  (intracellular)
   Genes: RKI1

6. D-Ribulose-5-phosphate 3-epimerase, EC 5.1.3.1
   D-xylulose 5-phosphate(2-) <-> D-ribulose 5-phosphate(2-)  (intracellular)
   Genes: PGUG_00951

7. D-Fructose 6-phosphate:D-glyceraldehyde-3-phosphate glycolaldehyde transferase, EC 2.2.1.1
   D-xylulose 5-phosphate(2-) + D-erythrose 4-phosphate(2-) <-> D-glyceraldehyde 3-phosphate + beta-D-fructofuranose 6-phosphate(2-)  (intracellular)
   Genes: PGUG_01217 or TKL1

8. D-glyceraldehyde-3-phosphate:NADP+ oxidoreductase (phosphorylating), EC 1.2.1.13, 1.2.1.59
   H(+) + 3-phosphonato-D-glyceroyl phosphate(4-) + NADPH <-> NADP(+) + D-glyceraldehyde 3-phosphate + phosphate  (intracellular)
   Genes: TDH3 or PGUG_04596

9. D-Fructose-1,6-bisphosphate 1-phosphohydrolase, EC 3.1.3.11
   H2O + D-fructofuranose 1,6-bisphosphate(4-) <-> beta-D-fructofuranose 6-phosphate(2-) + phosphate  (intracellular)
   Genes: FBP1 or PFK1 or PFK2

10. (S)-malate:NAD+ oxidoreductase, EC 1.1.1.299, 1.1.1.37, 1.1.1.38
   H(+) + NADH(2-) + oxaloacetate <-> NAD(+) + (S)-malate  (intracellular)
   Genes: MDH1-3 or MDH1 or MDH1-1

11. (S)-malate:NAD+ oxidoreductase (decarboxylating), EC 1.1.1.38, 1.1.1.39, 1.1.1.40, 4.1.1.3
   NAD(+) + (S)-malate <-> NADH(2-) + CO(2) + pyruvate  (intracellular)
   Genes: MAE1

12. ATP:oxaloacetate carboxy-lyase (transphosphorylating;phosphoenolpyruvate-forming), EC 4.1.1.49
   CO(2) + ADP + phosphoenolpyruvate <-> ATP + oxaloacetate  (intracellular)
   Genes: PCK1

13. L-Aspartate:2-oxoglutarate aminotransferase, EC 2.6.1.1
   oxaloacetate + L-glutamate <-> 2-oxoglutarate + L-aspartate(1-)  (intracellular)
   Genes: AAT22 or AAT21 or AAT1 or PGUG_02164 or PGUG_03925

14. L-Alanine:2-oxoglutarate aminotransferase, EC 2.6.1.2
   pyruvate + L-glutamate <-> 2-oxoglutarate + L-alanine zwitterion  (intracellular)
   Genes: PGUG_02164 or PGUG_03925 or PGUG_04024 or AAT22 or AAT21 or AAT1

15. phosphate:oxaloacetate carboxy-lyase (adding phosphate;phosphoenolpyruvate-forming), EC 4.1.1.31
   H(+) + oxaloacetate + phosphate <-> CO(2) + H2O + phosphoenolpyruvate  (intracellular)
   Genes: PCK1

16. Sedoheptulose 1,7-bisphosphate D-glyceraldehyde-3-phosphate-lyase, EC 4.1.2.-, 4.1.2.13
   D-erythrose 4-phosphate(2-) + glycerone phosphate <-> sedoheptulose 1,7-bisphosphate(4-)  (intracellular)
   Genes: FBA1

17. ATP:3-phospho-D-glycerate 1-phosphotransferase, EC 2.7.2.3
   3-phosphonato-D-glyceroyl phosphate(4-) + ADP <-> 3-phospho-D-glycerate + ATP  (intracellular)
   Genes: PGK1

Subsystem: Carbon fixation in photosynthetic organisms